Phytoene biosynthesis in Epidermidibacterium keratini

Class: Carotenoid biosynthesis. Proteins placed by automatic annotation (unreviewed entries).

Other members. Genes: EK0264_01895 (A0A7L4YJT9)
